L-methionine biosynthesis via de novo pathway in Marinifilum breve

Class: Amino-acid biosynthesis. Proteins placed by automatic annotation (unreviewed entries).

Sub-pathway: L-homoserine from L-aspartate
Step 1 of 3: aspartate kinase (EC 2.7.2.4). Genes: DF185_19290 (A0A2V3ZRH8), DF185_19310 (A0A2V3ZSH6), DF185_15715 (A0A2V4A8D7)
  L-aspartate + ATP = 4-phospho-L-aspartate + ADP [RHEA:23776]
Step 1 of 3: aspartate kinase (EC 2.7.2.4); homoserine dehydrogenase (EC 1.1.1.3). Genes: DF185_03215 (A0A2V4A4D0)
  L-aspartate + ATP = 4-phospho-L-aspartate + ADP [RHEA:23776]
  L-homoserine + NAD(+) = L-aspartate 4-semialdehyde + NADH + H(+) [RHEA:15757]
  L-homoserine + NADP(+) = L-aspartate 4-semialdehyde + NADPH + H(+) [RHEA:15761]
Step 2 of 3: aspartate-semialdehyde dehydrogenase (EC 1.2.1.11). Genes: asd (DF185_21370, A0A2V3ZQN4)
  L-aspartate 4-semialdehyde + phosphate + NADP(+) = 4-phospho-L-aspartate + NADPH + H(+) [RHEA:24284]
Step 3 of 3: homoserine dehydrogenase (EC 1.1.1.3). Genes: DF185_19295 (A0A2V3ZSW4)
  L-homoserine + NADP(+) = L-aspartate 4-semialdehyde + NADPH + H(+) [RHEA:15761]

Sub-pathway: L-methionine from L-homocysteine (MetH route)
Step 1 of 1: methionine synthase (EC 2.1.1.13). Genes: DF185_19285 (A0A2V4A5Z6)
  (6S)-5-methyl-5,6,7,8-tetrahydrofolate + L-homocysteine = (6S)-5,6,7,8-tetrahydrofolate + L-methionine [RHEA:11172]

Sub-pathway: O-acetyl-L-homoserine from L-homoserine
Step 1 of 1: homoserine O-acetyltransferase (EC 2.3.1.31). Genes: metX (DF185_19300, A0A2V3ZUU3)
  L-homoserine + acetyl-CoA = O-acetyl-L-homoserine + CoA [RHEA:13701]
